# Nitrogen metabolism - Carboxydothermus hydrogenoformans
KEGG pathway chy00910
Organism: Carboxydothermus hydrogenoformans (Prokaryotes > Bacteria > Clostridia > Carboxydothermus)
The steps and any description are KEGG's general ones. This genome's genes are matched to them by orthology.
Class: Metabolism > Energy metabolism

[Reactions]
  Nitrate => Nitrite. Nitrite + H2O + 2 Oxidized ferredoxin <=> Nitrate + 2 Reduced ferredoxin (R00791, EC 1.7.7.2). Catalysed by ferredoxin-nitrate reductase: napA (CHY_0601).
  Nitrite => Ammonia. Ammonia + 2 H2O + 6 Ferricytochrome c <=> Nitrite + 6 Ferrocytochrome c + 6 H+ (R05712, EC 1.7.2.2). Catalysed by nitrite reductase (cytochrome c-552): nrfA (CHY_0243), CHY_0608; cytochrome c nitrite reductase small subunit: CHY_0242.
  Ammonia => L-Glutamine. ATP + L-Glutamate + Ammonia <=> ADP + Orthophosphate + L-Glutamine (R00253, EC 6.3.1.2). Catalysed by glutamine synthetase: glnA1 (CHY_0704), glnA2 (CHY_0712).
  L-Glutamate <=> Ammonia. L-Glutamate + NADP+ + H2O <=> 2-Oxoglutarate + Ammonia + NADPH + H+ (R00248, EC 1.4.1.13). Catalysed by glutamate synthase (NADPH) small chain: gltA (CHY_1991).
  L-Glutamine => L-Glutamate. 2 L-Glutamate + NADP+ <=> L-Glutamine + 2-Oxoglutarate + NADPH + H+ (R00114, EC 1.4.1.13). Catalysed by glutamate synthase (NADPH) small chain: gltA.
  Hydroxylamine => Ammonia. Ammonia + NAD+ + H2O <=> Hydroxylamine + NADH + H+ (R00143, EC 1.7.99.1). Catalysed by hydroxylamine reductase: CHY_1816.
